L-proline degradation into L-glutamate in Gulbenkiania mobilis

Class: Amino-acid degradation. Proteins placed by automatic annotation (unreviewed entries).

Sub-pathway: L-glutamate from L-proline
Step 2 of 2: L-glutamate gamma-semialdehyde dehydrogenase (EC 1.2.1.88); proline dehydrogenase (EC 1.5.5.2). Genes: Ga0061063_2518 (A0A0K6H4M0)
  L-glutamate 5-semialdehyde + NAD(+) + H2O = L-glutamate + NADH + 2 H(+) [RHEA:30235]
  L-proline + a quinone = (S)-1-pyrroline-5-carboxylate + a quinol + H(+) [RHEA:23784]
